DYRK1A involvement regarding cell proliferation in brain development
Organism: Bos taurus. WikiPathways WP5180.
This pathway was inferred from Homo sapiens pathway WP5180.gpml (WP5180_r141139) with a 95.0% conversion rate.
Classified as: microcephaly; Down syndrome; Lewy body dementia; intellectual disability; cell cycle pathway; Alzheimer's disease; Parkinson's disease; signaling pathway pertinent to the brain and nervous system

DYRK1A (Dual-specificity tyrosine phosphorylation-regulated kinase 1A)(OMIM 600855) is a kinase whose gene is located at 21q22.13 and is highly conserved.It is composed of a nuclear targeting sequence, a protein kinase domain, a leucine zipper motif and a 13-consecutive-histidine repeat. The gene is located in the so-called "Down syndrome critical region" (DSCR), a region on chromosome 21 thought responsible for most phenotypic manifestations of Down syndrome. DYRK1A is involved in signaling pathways regulating cell proliferation in brain development. Amongst others, haploinsufficiency of DYRK1A, DYRK1A overexpression and interactions with alpha-synuclein are thought to be the main factors for the clinical phenotype.

Steps of the pathway (the order is not curated; it follows the arrows of the diagram):
1. APP is converted to APP (catalysed by DYRK1A; PMID 25795597)
2. APP cleaves Aβ42 and Aβ40 peptides form interlaced amyloid fibrils (with BACE1, Gamma-secretase:NCSTN:PSEN1:PSENEN:APH1A complex; PMID 25795597, 23406382)
3. MuvB TF complex; DREAM complex (2xLIN52:RBL1:RBL2:E2F4:TFDP2:E2F5:Transcription factor Dp family member 3:TFDP1:RBBP4:LIN9:LIN37:LIN54 complex) stimulates Quiescence Senescence Chemoresistance
4. [Salvador-Warts-Hippo Signalling Pathway] leads to LATS2
5. CRY2 is converted to CRY2 (catalysed by DYRK1A, GSK3B; PMID 25795597)
6. CRY2 leads to degradation (dashed line)
7. CASP9 is converted to CASP9 (catalysed by DYRK1A; PMID 25795597)
8. CASP9 leads to Co-localization of CASP9 to the nucleus; inhibiting apopotic pathway (dashed line)
9. FOXO1 is converted to FOXO1 (catalysed by DYRK1A; PMID 11311120)
10. GLI1 -> GLI1 (transcription/translation) (stimulated by DYRK1A; PMID 12138125)
11. TFAP4:GMNN complex inhibits DYRK1A (Repress DYRK1A gene expression; PMID 25795597)
12. DYRK1A stimulates Androgen receptor-dependent transcription (requires RAD54L2; PMID 15199138)
13. DYRK1A catalyses SPRY2
14. DYRK1A stimulates Glucocorticoid receptor-dependent transcription (requires RAD54L2; PMID 15199138)
15. DYRK1A inhibits mTORC1:MTOR:MLST8:AKT1S1:RPTOR:DEPTOR complex (PMID 33081032)
16. DYRK1A binds DCAF7 (PMID 14593110, 21777625)
17. DYRK1A inhibits [Hedgehog signaling pathway] (PMID 33081032)
18. DYRK1A stimulates [Hedgehog signaling pathway] (PMID 33081032)
19. DYRK1A is converted to DYRK1A (catalysed by LATS2; Phosphorylate, activate; PMID 21536729)
20. DYRK1A stimulates TSC1 (PMID 33081032)
21. DYRK1A inhibits CCND1 (PMID 25795597)
22. DYRK1A stimulates SMARCB1:RESTB complex
23. DYRK1A stimulates TSC2 (PMID 33081032)
24. DYRK1A catalyses SIRT1 (phosphorylation; activation; PMID 20167603)
25. DYRK1A inhibits Notch Intracellular Domain (NICD) ("DYRK1A can translocate to the nucleus and interact with NICD." "It phosphorylates NICD and prevents it from acting as transcription factor for HES1")
26. DYRK1A binds CREB1 (stimulated by FGF2; PMID 11518709)
27. TSC1 is converted to TSC1 (stimulated by DYRK1A; PMID 33081032)
28. CCND1 stimulates CDK6 (activate; PMID 23720711)
29. CCND1 stimulates CDK4 protein (activate; PMID 23720711)
30. SMARCB1:RESTB complex leads to Impairment of dendritic length and complexity (PMID 19218269)
31. TSC2 is converted to TSC2 (stimulated by DYRK1A; PMID 33081032)
32. SIRT1 stimulates TP53 (Deacetylation; PMID 20167603)
33. TP53 leads to Cell survival (dashed line)
34. Notch Intracellular Domain (NICD) stimulates HES5
35. Notch Intracellular Domain (NICD) stimulates HES1
36. CREB1 leads to Gene transcription in hippocampal cells (dashed line; PMID 15694837)
37. H3-3A is converted to H3-3A (catalysed by DYRK1A; PMID 25795597)
38. MAPT is converted to MAPT (catalysed by DYRK1A, GSK3B; PMID 25795597)
39. MAPT leads to Loss of axonal transport and promotion of tau self-aggregation and fibrillisation (dashed line)
40. LIN52 is converted to LIN52 (catalysed by DYRK1A; PMID 27308401, 21536729)
41. GSK3B is converted to GSK3B (catalysed by DYRK1A; PMID 25795597)
42. EIF2B5 is converted to EIF2B5 (catalysed by DYRK1A; PMID 15694837)
43. SMARCB1 is converted to SMARCB1 (catalysed by DYRK1A; PMID 16671894)
44. E2F -> E2F (transcription/translation) (inhibited by MuvB TF complex; DREAM complex (2xLIN52:RBL1:RBL2:E2F4:TFDP2:E2F5:Transcription factor Dp family member 3:TFDP1:RBBP4:LIN9:LIN37:LIN54 complex); PMID 23720711)
45. RESTB -> RESTB (transcription/translation) (stimulated by DYRK1A; PMID 19218269)
46. NFATC1 is converted to NFATC1 (catalysed by DYRK1A, GSK3B, CSNK1B; PMID 25795597, 24904820)
47. NFATC1 leads to NFAT translocation back to the cytosol, inhibiting NFAT-dependent transcription (dashed line)
48. CDKN1B is converted to CDKN1B (catalysed by DYRK1A; PMID 25795597)
49. CDKN1B stimulates Cell cycle exit
50. CDKN1B stimulates NEUROG2 (In cortical cells it stabalizes Ngn2; PMID 25795597)
51. Cell cycle exit stimulates Quiescence Senescence Chemoresistance
52. DLL1 -> DLL1 (transcription/translation) (inhibited by HES5, HES1; stimulated by NEUROG2; PMID 19783418, 25795597)
53. DLL1 leads to (Neuronal) cell differentiation (dashed line)
54. DNER leads to DLL1 (dashed line)
55. DLL1 binds NOTCH1
56. NOTCH1 cleaves Notch Intracellular Domain (NICD)
57. DNM1 binds AMPH (PMID 15287745)
58. DNM1 is converted to DNM1 (catalysed by DYRK1A; PMID 15287745)
59. AMPH is converted to AMPH (catalysed by DYRK1A; PMID 16733250)
60. AMPH leads to Change in recruitment of endophilin at endocytic sites (dashed line; PMID 16733250)
61. HIP1 is converted to HIP1 (catalysed by DYRK1A (itself stimulated by FGF2; inhibited by Etoposide); PMID 15906374)
62. HIP1 binds CASP3 (stimulated by Etoposide; PMID 15906374)
63. HIP1 stimulates Neurite outgrowth (PMID 15906374)
64. HIP1 inhibits Neuronal cell death (PMID 15906374)
65. CASP3 leads to Cell death (dashed line)
66. CREB1 is converted to CREB1 (catalysed by DYRK1A; PMID 15694837)

Gene products (61): NCSTN, PSEN1, PSENEN, EIF2B5, APH1A, CREB1, CDK6, AMPH, CASP3, FOXO1, SMARCB1, CDK4 protein, FGF2, LATS2, BACE1, HIP1, RESTB, DNM1, LIN52, DYRK1A, RAD54L2, GSK3B, CSNK1B, MTOR, MLST8, GLI1, TSC1, AKT1S1, RPTOR, TSC2, DCAF7, DEPTOR, CDKN1B, DLL1, HES5, HES1, NEUROG2, CASP9, CRY2, SPRY2, DNER, CCND1, SIRT1, APP, TFAP4, H3-3A, TP53, NOTCH1, NFATC1, GMNN, MAPT, RBL1, RBL2, E2F4, TFDP2, E2F5, TFDP1, RBBP4, LIN9, LIN37, LIN54

Small molecules: Etoposide (HMDB14911)

Linked pathways: Salvador-Warts-Hippo Signalling Pathway; Hedgehog signaling pathway
Diagram labels: Cell Cycle
Notes on components:
- APH1A: identifier is for the c. elegans homolog of this gene
- SMARCB1: Human ortholog of drosophila melanogaster SNR1 gene, which is described in the literature
- GSK3B: idk if this is right
- CSNK1B: lacks reference; which casein kinase is it specifically?
- [Hedgehog signaling pathway]: dyrk1a both positively and negatively regulates hh
- [Hedgehog signaling pathway]: add reference
- DCAF7: DCAF7 = AN11 = HAN11 = WDR68
- DCAF7: binding of DYRK1A to DCAF7 leads to DCAF7 migrating into cell nucleus, where it might induce aberrant gene expresion = could be part of mechanism that induces Down syndrome phenotypes
- CDKN1B: =p27Kip1 Promotes exit of cell cylce; prevents progression through G1 checkpoint; Earlier differentiation
- APP: Located on chromosome 21
- NFATC1: idk if this is right
- H3-3A: maybe needs to be phosphorylated?
References:
- Miyata Y et al. (2011) DYRK1A binds to an evolutionarily conserved WD40-repeat protein WDR68 and induces its nuclear translocation. Biochim Biophys Acta. PMID 21777625
- Mao J et al. (2002) Regulation of Gli1 transcriptional activity in the nucleus by Dyrk1. J Biol Chem. PMID 12138125
- Huang Y et al. (2004) Mnb/Dyrk1A phosphorylation regulates the interaction of dynamin 1 with SH3 domain-containing proteins. Biochemistry. PMID 15287745
- Kang JE et al. (2005) Regulation of the proapoptotic activity of huntingtin interacting protein 1 by Dyrk1 and caspase-3 in hippocampal neuroprogenitor cells. J Neurosci Res. PMID 15906374
- Woods YL et al. (2001) The kinase DYRK1A phosphorylates the transcription factor FKHR at Ser329 in vitro, a novel in vivo phosphorylation site. Biochem J. PMID 11311120
- Yang EJ et al. (2001) Protein kinase Dyrk1 activates cAMP response element-binding protein during neuronal differentiation in hippocampal progenitor cells. J Biol Chem. PMID 11518709
- Abbassi R et al. (2015) DYRK1A in neurodegeneration and cancer: Molecular basis and clinical implications. Pharmacol Ther. PMID 25795597
- Guo X et al. (2010) DYRK1A and DYRK3 promote cell survival through phosphorylation and activation of SIRT1. J Biol Chem. PMID 20167603
- Dick FA et al. (2011) Sweet DREAMs for Hippo. Genes Dev. PMID 21536729
- Larsen LJ et al. . PMID 33081032
- Wikipedia contributors (2022, January 10) DREAM complex Wikipedia, The Free Encyclopedia. Retrieved 12:18, February 17, 2022, from https://en.wikipedia.org/w/index.php?title=DREAM_complex&oldid=1064901567.
- Kinstrie R et al. (2006) dDYRK2 and Minibrain interact with the chromatin remodelling factors SNR1 and TRX. Biochem J. PMID 16671894
- Bescond M et al. (2005) Dual-specificity tyrosine-phosphorylated and regulated kinase 1A (DYRK1A) interacts with the phytanoyl-CoA alpha-hydroxylase associated protein 1 (PAHX-AP1), a brain specific protein. Int J Biochem Cell Biol. PMID 15694837
- Kageyama R et al. (2009) Dynamic regulation of Notch signaling in neural progenitor cells. Curr Opin Cell Biol. PMID 19783418
- Lepagnol-Bestel AM et al. (2009) DYRK1A interacts with the REST/NRSF-SWI/SNF chromatin remodelling complex to deregulate gene clusters involved in the neuronal phenotypic traits of Down syndrome. Hum Mol Genet. PMID 19218269
- Skurat AV et al. (2004) Phosphorylation of Ser640 in muscle glycogen synthase by DYRK family protein kinases. J Biol Chem. PMID 14593110
- Knippschild U et al. (2014) The CK1 Family: Contribution to Cellular Stress Response and Its Role in Carcinogenesis. Front Oncol. PMID 24904820
- Murakami N et al. (2006) Phosphorylation of amphiphysin I by minibrain kinase/dual-specificity tyrosine phosphorylation-regulated kinase, a kinase implicated in Down syndrome. J Biol Chem. PMID 16733250
- Gu L et al. (2013) Alzheimer's Aβ42 and Aβ40 peptides form interlaced amyloid fibrils. J Neurochem. PMID 23406382
- Kim JE et al. (2013) The role of the hippo pathway in melanocytes and melanoma. Front Oncol. PMID 23720711
- . PMID 15199138
- Fernández-Martínez P et al. (2015) DYRK1A: the double-edged kinase as a protagonist in cell growth and tumorigenesis. Mol Cell Oncol. PMID 27308401